# RNA biosynthesis > RNA polymerase II-dependent transcription > transcription initiation > TATA box-binding protein (TBP) regulation > NC2 regulator heterodimer

Organism: Utricularia gibba
Source: MapMan bin assignment (PLAZA 5.0)

RNA biosynthesis > RNA polymerase II-dependent transcription > transcription initiation > TATA box-binding protein (TBP) regulation > NC2 regulator heterodimer > component alpha (2):
- unitig_26.g9492
- unitig_749.g13553

RNA biosynthesis > RNA polymerase II-dependent transcription > transcription initiation > TATA box-binding protein (TBP) regulation > NC2 regulator heterodimer > component beta (2):
- unitig_21.g20428
- unitig_744.g24408

Identifier: 15.3.3.6.1
Parent bin: RNA biosynthesis > RNA polymerase II-dependent transcription > transcription initiation > TATA box-binding protein (TBP) regulation
Child terms with annotated genes: RNA biosynthesis > RNA polymerase II-dependent transcription > transcription initiation > TATA box-binding protein (TBP) regulation > NC2 regulator heterodimer > component alpha (2); RNA biosynthesis > RNA polymerase II-dependent transcription > transcription initiation > TATA box-binding protein (TBP) regulation > NC2 regulator heterodimer > component beta (2)
